Lipid metabolism > lipid degradation > fatty acid degradation > glyoxylate cycle > malate synthase
Chenopodium quinoa, MapMan bin assignment (PLAZA 5.0)

Identifier: 5.7.3.6.4
Parent bin: Lipid metabolism > lipid degradation > fatty acid degradation > glyoxylate cycle

Genes assigned to this bin (2):
- AUR62025866
- AUR62029660
